ammonia assimilation cycle I

Organism: Zea mays Ki3
Source: MaizeGDB_E2P2_Ki3 E2P2 pathway table (computationally predicted pathway/genome database)

Identifier: PWY-6963
Synonyms: GS/GOGAT pathway
Pathway class: Ammonia Assimilation
Sub-pathways: L-glutamine biosynthesis I; L-glutamate biosynthesis IV
Evidence in the reference record: computational

Summary (from the reference record of this pathway):
The primary nitrogen assimilation routes in photosynthetic eukaryotes and prokaryotes are nitrogen fixation, nitrate assimilation, and ammonia assimilation. Ammonia is liberated by photorespiration, protein and amino acid metabolism, and the breakdown of nitrogen transport compounds. The rate of ammonia generation during photorespiration is about 10 times the rate of nitrate assimilation. The ammonia released from photorespiration is immediately re-assimilated via the ammonia assimilation cycle. The net result of this cycle is the conversion of one molecule of ammonia to one molecule of glutamate at the expense of one ATP molecule. The pathway includes two steps catalyzed by glutamine synthetase (GS) and glutamate synthase (also known as glutamine oxoglutarate aminotansferase or GOGAT), and thus is often referred to as the GS/GOGAT pathway. Two types of GOGAT are known in photosynthetic organisms - NADH-dependent, and ferredoxin-dependent. NADH-GOGAT is found in the nucleus of vascular plants, fungi, and diatoms. The ferredoxin-dependent enzyme is only found in Cyanobacteria and photosynthetic eukaryotes (see ammonia assimilation cycle II). An NADPH-dependent version of GOGAT is found in non-photosynthetic bacteria and archaea (see ammonia assimilation cycle III).

Reactions in order:
[L-glutamine biosynthesis I]
1. ammonium + L-glutamate + ATP => H+ + L-glutamine + ADP + phosphate (EC 6.3.1.2; GLUTAMINESYN-RXN)
   enzyme: glutamine synthetase, encoded by Zm00029ab009560, Zm00029ab048440, Zm00029ab056800, Zm00029ab196880, Zm00029ab264360, Zm00029ab335440, Zm00029ab416830, Zm00029ab416860, Zm00029ab451740, Zm00029ab460620, Zm00029ab460640, Zm00029ab461720, Zm00029ab461730
[L-glutamate biosynthesis IV]
2. L-glutamine + 2-oxoglutarate + NADH + H+ => 2 L-glutamate + NAD+ (EC 1.4.1.14; GLUTAMATE-SYNTHASE-NADH-RXN)
   enzyme: glutamate synthase (NADH), encoded by Zm00029ab016910, Zm00029ab019280, Zm00029ab019290, Zm00029ab098480, Zm00029ab148610, Zm00029ab162240, Zm00029ab172090, Zm00029ab186090, Zm00029ab233710, Zm00029ab309300, Zm00029ab335470, Zm00029ab376030

Genes (25): Zm00029ab009560, Zm00029ab048440, Zm00029ab056800, Zm00029ab196880, Zm00029ab264360, Zm00029ab335440, Zm00029ab416830, Zm00029ab416860, Zm00029ab451740, Zm00029ab460620, Zm00029ab460640, Zm00029ab461720, Zm00029ab461730, Zm00029ab016910, Zm00029ab019280, Zm00029ab019290, Zm00029ab098480, Zm00029ab148610, Zm00029ab162240, Zm00029ab172090, Zm00029ab186090, Zm00029ab233710, Zm00029ab309300, Zm00029ab335470, Zm00029ab376030
